Organism: alpha proteobacterium HIMB5, genome GCA_000299095.1 (Alphaproteobacteria); 7 of 11 orthologous groups of one pathway present.

- Gdh, Glucose 1-dehydrogenase (COG1063; EC 1.1.1.47): HIMB5_00005240 (AFS47292.1, 334 aa)
  (1) D-glucose + NADP(+) = D-glucono-1,5-lactone + NADPH + H(+). (2) D-glucose + NAD(+) = D-glucono-1,5-lactone + NADH + H(+)
- Gld, Glucose 1-dehydrogenase (COG2303; EC 1.1.5.9): HIMB5_00004260 (AFS47194.1, 468 aa), HIMB5_00005190 (AFS47287.1, 531 aa)
  a quinone + D-glucose = D-glucono-1,5-lactone + a quinol
- Gnl, Gluconolactonase (COG3386; EC 3.1.1.17): HIMB5_00003690 (AFS47138.1, 54 aa), HIMB5_00003700 (AFS47139.1, 237 aa)
  D-glucono-1,5-lactone + H2O = D-gluconate + H(+)
- Gad, Gluconate dehydratase (COG4948; EC 4.2.1.39): HIMB5_00009000 (AFS47652.1, 367 aa)
  D-gluconate = 2-dehydro-3-deoxy-D-gluconate + H2O
- CutA, Glyceraldehyde dehydrogenase large chain (COG1529; EC 1.2.99.8): HIMB5_00003420 (AFS47111.1, 792 aa)
  D-glyceraldehyde + A + H2O = (R)-glycerate + AH2 + H(+)
- CutB, Glyceraldehyde dehydrogenase medium chain (COG1319; EC 1.2.99.8): HIMB5_00003430 (AFS47112.1, 261 aa)
  D-glyceraldehyde + A + H2O = (R)-glycerate + AH2 + H(+)
- CutC, Glyceraldehyde dehydrogenase small chain (COG2080; EC 1.2.99.8): HIMB5_00003410 (AFS47110.1, 153 aa)
  D-glyceraldehyde + A + H2O = (R)-glycerate + AH2 + H(+)
Not found in this genome: GntK (COG3265), GntF (COG1070), GckA (COG2379), GarK (COG1929)

Pathway or system: Non-phosphorylated Entner-Doudoroff pathway.
